Lipid A biosynthesis in Falsihalocynthiibacter arcticus PAMC 20958

Genome GCF_000812665.2 (Alphaproteobacteria); 9 of 9 orthologous groups present.

- LpxA, Acyl-[acyl carrier protein]--UDP-N-acetylglucosamine O-acyltransferase (COG1043; EC 2.3.1.129): RC74_RS17250 (WP_082802343.1, 265 aa)
- LpxC, UDP-3-O-acyl-N-acetylglucosamine deacetylase (COG0774; EC 3.5.1.108): RC74_RS20165 (WP_039001345.1, 306 aa)
- LpxD, UDP-3-O-[3-hydroxymyristoyl] glucosamine N-acyltransferase (COG1044; EC 2.3.1.191): RC74_RS17000 (WP_039003523.1, 362 aa)
- LpxB, Lipid A disaccharide synthetase (COG0763; EC 2.4.1.182): RC74_RS17240 (WP_039003607.1, 386 aa)
- LpxK, Tetraacyldisaccharide-1-P 4'-kinase (Lipid A 4'-kinase) (COG1663; EC 2.7.1.130): RC74_RS05515 (WP_039003349.1, 330 aa)
- KdsA, 3-deoxy-D-manno-octulosonic acid (KDO) 8-phosphate synthase (COG2877; EC 2.5.1.55): RC74_RS06385 (WP_039000334.1, 273 aa)
- KdsB, CMP-2-keto-3-deoxyoctulosonic acid synthetase (COG1212; EC 2.7.7.38): RC74_RS06390 (WP_039000332.1, 263 aa)
- KdtA, 3-deoxy-D-manno-octulosonic-acid transferase (COG1519; EC 2.4.99.12;EC 2.4.99.13): RC74_RS03145 (WP_062628122.1, 426 aa), RC74_RS05510 (WP_062628147.1, 400 aa)
- LpxP, Palmitoleoyl-ACP: Kdo2-lipid-IV acyltransferase (COG1560; EC 2.3.1.242): RC74_RS04790 (WP_052274850.1, 305 aa), RC74_RS14045 (WP_039001198.1, 313 aa), RC74_RS16325 (WP_039003629.1, 291 aa)
